Pathway: Fatty acid degradation - Bradyrhizobium ottawaense
KEGG pathway bot00071
Organism: Bradyrhizobium ottawaense (Prokaryotes > Bacteria > Alphaproteobacteria > Bradyrhizobium)
Derived from the reference map by orthology, which does not show that the pathway is active here.
Class: Metabolism > Lipid metabolism

[beta-Oxidation (module M00087, complete in this genome)]
(1) Palmitoyl-CoA => trans-Hexadec-2-enoyl-CoA. Palmitoyl-CoA + FAD <=> trans-Hexadec-2-enoyl-CoA + FADH2 (R01279, EC 1.3.8.7, 1.3.99.-). Catalysed by acyl-CoA dehydrogenase: CIT37_09395, CIT37_27060, CIT37_09535, CIT37_14115, CIT37_14205, CIT37_20705, CIT37_38660, CIT37_34640, CIT37_38900, CIT37_38865, CIT37_18745, CIT37_18890; acyl-CoA dehydrogenase: CIT37_00500.
(2) trans-Hexadec-2-enoyl-CoA <=> (S)-3-Hydroxyhexadecanoyl-CoA. (S)-3-Hydroxyhexadecanoyl-CoA <=> trans-Hexadec-2-enoyl-CoA + H2O (R04738, EC 4.2.1.17). Catalysed by enoyl-CoA hydratase: CIT37_38410; 3-hydroxyacyl-CoA dehydrogenase / enoyl-CoA hydratase / 3-hydroxybutyryl-CoA epimerase: CIT37_15900, CIT37_00490.
(3) (S)-3-Hydroxyhexadecanoyl-CoA <=> 3-Oxopalmitoyl-CoA. (S)-3-Hydroxyhexadecanoyl-CoA + NAD+ <=> 3-Oxopalmitoyl-CoA + NADH + H+ (R04737, EC 1.1.1.35). Catalysed by 3-hydroxyacyl-CoA dehydrogenase / enoyl-CoA hydratase / 3-hydroxybutyryl-CoA epimerase: CIT37_15900, CIT37_00490; 3-hydroxyacyl-CoA dehydrogenase: CIT37_06455.
(4) 3-Oxopalmitoyl-CoA <=> Tetradecanoyl-CoA + Acetyl-CoA. Tetradecanoyl-CoA + Acetyl-CoA <=> CoA + 3-Oxopalmitoyl-CoA (R03991, EC 2.3.1.16). Catalysed by acetyl-CoA acyltransferase: CIT37_06445, CIT37_36390, CIT37_16720, CIT37_18235, CIT37_35480.
(5) Tetradecanoyl-CoA => trans-Tetradec-2-enoyl-CoA. Tetradecanoyl-CoA + FAD <=> trans-Tetradec-2-enoyl-CoA + FADH2 (R03990, EC 1.3.8.7, 1.3.99.-). Catalysed by acyl-CoA dehydrogenase: CIT37_09395, CIT37_27060, CIT37_09535, CIT37_14115, CIT37_14205, CIT37_20705, CIT37_38660, CIT37_34640, CIT37_38900, CIT37_38865, CIT37_18745, CIT37_18890; acyl-CoA dehydrogenase: CIT37_00500.
(6) trans-Tetradec-2-enoyl-CoA <=> (S)-3-Hydroxytetradecanoyl-CoA. (S)-3-Hydroxytetradecanoyl-CoA <=> trans-Tetradec-2-enoyl-CoA + H2O (R04740, EC 4.2.1.17). Catalysed by enoyl-CoA hydratase: CIT37_38410; 3-hydroxyacyl-CoA dehydrogenase / enoyl-CoA hydratase / 3-hydroxybutyryl-CoA epimerase: CIT37_15900, CIT37_00490.
(7) (S)-3-Hydroxytetradecanoyl-CoA <=> 3-Oxotetradecanoyl-CoA. (S)-3-Hydroxytetradecanoyl-CoA + NAD+ <=> 3-Oxotetradecanoyl-CoA + NADH (R04739, EC 1.1.1.35). Catalysed by 3-hydroxyacyl-CoA dehydrogenase / enoyl-CoA hydratase / 3-hydroxybutyryl-CoA epimerase: CIT37_15900, CIT37_00490; 3-hydroxyacyl-CoA dehydrogenase: CIT37_06455.
(8) 3-Oxotetradecanoyl-CoA <=> Lauroyl-CoA + Acetyl-CoA. Lauroyl-CoA + Acetyl-CoA <=> CoA + 3-Oxotetradecanoyl-CoA (R03858, EC 2.3.1.16). Catalysed by acetyl-CoA acyltransferase: CIT37_06445, CIT37_36390, CIT37_16720, CIT37_18235, CIT37_35480.
(9) Lauroyl-CoA => 2-trans-Dodecenoyl-CoA. Lauroyl-CoA + FAD <=> 2-trans-Dodecenoyl-CoA + FADH2 (R03857, EC 1.3.8.7, 1.3.99.-). Catalysed by acyl-CoA dehydrogenase: CIT37_09395, CIT37_27060, CIT37_09535, CIT37_14115, CIT37_14205, CIT37_20705, CIT37_38660, CIT37_34640, CIT37_38900, CIT37_38865, CIT37_18745, CIT37_18890; acyl-CoA dehydrogenase: CIT37_00500.
(10) 2-trans-Dodecenoyl-CoA <=> (S)-3-Hydroxydodecanoyl-CoA. (S)-3-Hydroxydodecanoyl-CoA <=> 2-trans-Dodecenoyl-CoA + H2O (R04170, EC 4.2.1.17). Catalysed by enoyl-CoA hydratase: CIT37_38410; 3-hydroxyacyl-CoA dehydrogenase / enoyl-CoA hydratase / 3-hydroxybutyryl-CoA epimerase: CIT37_15900, CIT37_00490.
(11) (S)-3-Hydroxydodecanoyl-CoA <=> 3-Oxododecanoyl-CoA. (S)-3-Hydroxydodecanoyl-CoA + NAD+ <=> 3-Oxododecanoyl-CoA + NADH + H+ (R04741, EC 1.1.1.35). Catalysed by 3-hydroxyacyl-CoA dehydrogenase / enoyl-CoA hydratase / 3-hydroxybutyryl-CoA epimerase: CIT37_15900, CIT37_00490; 3-hydroxyacyl-CoA dehydrogenase: CIT37_06455.
(12) 3-Oxododecanoyl-CoA <=> Decanoyl-CoA + Acetyl-CoA. Decanoyl-CoA + Acetyl-CoA <=> CoA + 3-Oxododecanoyl-CoA (R04742, EC 2.3.1.16). Catalysed by acetyl-CoA acyltransferase: CIT37_06445, CIT37_36390, CIT37_16720, CIT37_18235, CIT37_35480.
(13) Decanoyl-CoA => trans-Dec-2-enoyl-CoA. Decanoyl-CoA + FAD <=> trans-Dec-2-enoyl-CoA + FADH2 (R04754, EC 1.3.8.7, 1.3.99.-). Catalysed by acyl-CoA dehydrogenase: CIT37_09395, CIT37_27060, CIT37_09535, CIT37_14115, CIT37_14205, CIT37_20705, CIT37_38660, CIT37_34640, CIT37_38900, CIT37_38865, CIT37_18745, CIT37_18890; acyl-CoA dehydrogenase: CIT37_00500.
(14) trans-Dec-2-enoyl-CoA <=> (S)-Hydroxydecanoyl-CoA. (S)-Hydroxydecanoyl-CoA <=> trans-Dec-2-enoyl-CoA + H2O (R04744, EC 4.2.1.17). Catalysed by enoyl-CoA hydratase: CIT37_38410; 3-hydroxyacyl-CoA dehydrogenase / enoyl-CoA hydratase / 3-hydroxybutyryl-CoA epimerase: CIT37_15900, CIT37_00490.
(15) (S)-Hydroxydecanoyl-CoA <=> 3-Oxodecanoyl-CoA. (S)-Hydroxydecanoyl-CoA + NAD+ <=> 3-Oxodecanoyl-CoA + NADH + H+ (R04743, EC 1.1.1.35). Catalysed by 3-hydroxyacyl-CoA dehydrogenase: CIT37_06455.
(16) 3-Oxodecanoyl-CoA <=> Octanoyl-CoA + Acetyl-CoA. Octanoyl-CoA + Acetyl-CoA <=> CoA + 3-Oxodecanoyl-CoA (R03778, EC 2.3.1.16). Catalysed by acetyl-CoA acyltransferase: CIT37_06445, CIT37_36390, CIT37_16720, CIT37_18235, CIT37_35480.
(17) Octanoyl-CoA => trans-Oct-2-enoyl-CoA. Octanoyl-CoA + FAD <=> trans-Oct-2-enoyl-CoA + FADH2 (R03777, EC 1.3.8.7, 1.3.99.-). Catalysed by acyl-CoA dehydrogenase: CIT37_09395, CIT37_27060, CIT37_09535, CIT37_14115, CIT37_14205, CIT37_20705, CIT37_38660, CIT37_34640, CIT37_38900, CIT37_38865, CIT37_18745, CIT37_18890; acyl-CoA dehydrogenase: CIT37_00500.
(18) trans-Oct-2-enoyl-CoA <=> (S)-3-Hydroxyoctanoyl-CoA. (S)-3-Hydroxyoctanoyl-CoA <=> trans-Oct-2-enoyl-CoA + H2O (R04746, EC 4.2.1.17). Catalysed by enoyl-CoA hydratase: CIT37_38410; 3-hydroxyacyl-CoA dehydrogenase / enoyl-CoA hydratase / 3-hydroxybutyryl-CoA epimerase: CIT37_15900, CIT37_00490.
(19) (S)-3-Hydroxyoctanoyl-CoA <=> 3-Oxooctanoyl-CoA. (S)-3-Hydroxyoctanoyl-CoA + NAD+ <=> 3-Oxooctanoyl-CoA + NADH + H+ (R04745, EC 1.1.1.35). Catalysed by 3-hydroxyacyl-CoA dehydrogenase / enoyl-CoA hydratase / 3-hydroxybutyryl-CoA epimerase: CIT37_15900, CIT37_00490; 3-hydroxyacyl-CoA dehydrogenase: CIT37_06455.
(20) 3-Oxooctanoyl-CoA <=> Hexanoyl-CoA + Acetyl-CoA. Hexanoyl-CoA + Acetyl-CoA <=> CoA + 3-Oxooctanoyl-CoA (R04747, EC 2.3.1.16). Catalysed by acetyl-CoA acyltransferase: CIT37_06445, CIT37_36390, CIT37_16720, CIT37_18235, CIT37_35480.
(21) Hexanoyl-CoA => trans-Hex-2-enoyl-CoA. Hexanoyl-CoA + FAD <=> trans-Hex-2-enoyl-CoA + FADH2 (R04751, EC 1.3.8.7, 1.3.99.-). Catalysed by acyl-CoA dehydrogenase: CIT37_09395, CIT37_27060, CIT37_09535, CIT37_14115, CIT37_14205, CIT37_20705, CIT37_38660, CIT37_34640, CIT37_38900, CIT37_38865, CIT37_18745, CIT37_18890; acyl-CoA dehydrogenase: CIT37_00500.
(22) trans-Hex-2-enoyl-CoA <=> (S)-Hydroxyhexanoyl-CoA. (S)-Hydroxyhexanoyl-CoA <=> trans-Hex-2-enoyl-CoA + H2O (R04749, EC 4.2.1.17). Catalysed by enoyl-CoA hydratase: CIT37_38410; 3-hydroxyacyl-CoA dehydrogenase / enoyl-CoA hydratase / 3-hydroxybutyryl-CoA epimerase: CIT37_15900, CIT37_00490.
(23) (S)-Hydroxyhexanoyl-CoA <=> 3-Oxohexanoyl-CoA. (S)-Hydroxyhexanoyl-CoA + NAD+ <=> 3-Oxohexanoyl-CoA + NADH + H+ (R04748, EC 1.1.1.35). Catalysed by 3-hydroxyacyl-CoA dehydrogenase / enoyl-CoA hydratase / 3-hydroxybutyryl-CoA epimerase: CIT37_15900, CIT37_00490; 3-hydroxyacyl-CoA dehydrogenase: CIT37_06455.
(24) 3-Oxohexanoyl-CoA <=> Butanoyl-CoA + Acetyl-CoA. Acetyl-CoA + Butanoyl-CoA <=> CoA + 3-Oxohexanoyl-CoA (R01177, EC 2.3.1.16, 2.3.1.9). Catalysed by acetyl-CoA C-acetyltransferase: CIT37_15895, CIT37_06445, CIT37_34240, CIT37_34390, CIT37_27630, CIT37_36390, CIT37_16720, CIT37_38920, CIT37_00495, CIT37_13590, CIT37_18235, CIT37_35885, CIT37_23380, CIT37_35460, CIT37_35480.
(25) Butanoyl-CoA => Crotonoyl-CoA. Butanoyl-CoA + FAD <=> FADH2 + Crotonoyl-CoA (R01175, EC 1.3.8.7, 1.3.99.-). Catalysed by acyl-CoA dehydrogenase: CIT37_09395, CIT37_27060, CIT37_09535, CIT37_14115, CIT37_14205, CIT37_20705, CIT37_38660, CIT37_34640, CIT37_38900, CIT37_38865, CIT37_18745, CIT37_18890; acyl-CoA dehydrogenase: CIT37_00500.
(26) Crotonoyl-CoA <=> (S)-3-Hydroxybutanoyl-CoA. (S)-3-Hydroxybutanoyl-CoA <=> Crotonoyl-CoA + H2O (R03026, EC 4.2.1.17). Catalysed by enoyl-CoA hydratase: CIT37_38410; 3-hydroxyacyl-CoA dehydrogenase / enoyl-CoA hydratase / 3-hydroxybutyryl-CoA epimerase: CIT37_15900, CIT37_00490.
(27) (S)-3-Hydroxybutanoyl-CoA <=> Acetoacetyl-CoA. (S)-3-Hydroxybutanoyl-CoA + NAD+ <=> Acetoacetyl-CoA + NADH + H+ (R01975, EC 1.1.1.35). Catalysed by 3-hydroxyacyl-CoA dehydrogenase / enoyl-CoA hydratase / 3-hydroxybutyryl-CoA epimerase: CIT37_15900, CIT37_00490; 3-hydroxyacyl-CoA dehydrogenase: CIT37_06455.
(28) Acetoacetyl-CoA <=> Acetyl-CoA. 2 Acetyl-CoA <=> CoA + Acetoacetyl-CoA (R00238, EC 2.3.1.16, 2.3.1.9). Catalysed by acetyl-CoA C-acetyltransferase: CIT37_15895, CIT37_06445, CIT37_34240, CIT37_34390, CIT37_27630, CIT37_36390, CIT37_16720, CIT37_38920, CIT37_00495, CIT37_13590, CIT37_18235, CIT37_35885, CIT37_23380, CIT37_35460, CIT37_35480.

[Further reactions]
Hexadecanoic acid <=> Palmitoyl-CoA. ATP + Hexadecanoic acid + CoA <=> AMP + Palmitoyl-CoA + Diphosphate (R01280, EC 6.2.1.3). Catalysed by long-chain-fatty-acid---CoA ligase: CIT37_06850, CIT37_24460, CIT37_07310, CIT37_07460, CIT37_07595, CIT37_16420, pimA (CIT37_06450), CIT37_38845, CIT37_09330, CIT37_18635, CIT37_35435, CIT37_35500.
(S)-3-Hydroxybutanoyl-CoA <=> (R)-3-Hydroxybutanoyl-CoA (R03276, EC 5.1.2.3). Catalysed by 3-hydroxyacyl-CoA dehydrogenase / enoyl-CoA hydratase / 3-hydroxybutyryl-CoA epimerase: CIT37_15900, CIT37_00490.
Acyl-carrier protein + Long-chain fatty acid <=> Long-chain acyl-[acyl-carrier protein]. ATP + Long-chain fatty acid + Acyl-carrier protein <=> AMP + Diphosphate + Long-chain acyl-[acyl-carrier protein] (R01406, EC 6.2.1.20). Catalysed by acyl-[acyl-carrier-protein]-phospholipid O-acyltransferase / long-chain-fatty-acid--[acyl-carrier-protein] ligase: CIT37_01405.
Glutaryl-CoA => Crotonoyl-CoA. Glutaryl-CoA + FAD <=> FADH2 + Crotonoyl-CoA + CO2 (R02487, EC 1.3.8.6). Catalysed by glutaryl-CoA dehydrogenase: CIT37_40515.
Primary alcohol <=> Aldehyde. Primary alcohol + NAD+ <=> Aldehyde + NADH + H+ (R00623, EC 1.1.1.1). Catalysed by S-(hydroxymethyl)glutathione dehydrogenase / alcohol dehydrogenase: CIT37_07155, CIT37_23155, CIT37_08235; alcohol dehydrogenase, propanol-preferring: adhP (CIT37_26065), CIT37_39680, CIT37_33550.
Aldehyde <=> Fatty acid. Aldehyde + NAD+ + H2O <=> Fatty acid + NADH + H+ (R00631, EC 1.2.1.3). Catalysed by aldehyde dehydrogenase (NAD+): CIT37_17205, CIT37_39485.
Fatty acid => alpha-Hydroxy fatty acid. [Reduced NADPH---hemoprotein reductase] + Fatty acid + Oxygen <=> alpha-Hydroxy fatty acid + [Oxidized NADPH---hemoprotein reductase] + H2O (R04121, EC 1.14.14.1). Catalysed by cytochrome P450 / NADPH-cytochrome P450 reductase: CIT37_39200.
Oxidized rubredoxin => Reduced rubredoxin. 2 Reduced rubredoxin + NAD+ + H+ <=> 2 Oxidized rubredoxin + NADH (R02000, EC 1.18.1.3). Catalysed by 3-phenylpropionate/trans-cinnamate dioxygenase ferredoxin reductase component: CIT37_39405.

[Modules complete in this genome]
beta-Oxidation, acyl-CoA synthesis (M00086)
beta-Oxidation (M00087)
